Organism: Tuber melanosporum Mel28. Proteins placed by automatic annotation (unreviewed entries).

Sub-pathway: L-cysteine from L-homocysteine and L-serine
Step 1 of 2: cystathionine beta-synthase (EC 4.2.1.22). Genes: GSTUM_00006909001 (D5GFI0)
  L-homocysteine + L-serine = L,L-cystathionine + H2O [RHEA:10112]

Pathway: L-cysteine biosynthesis (amino-acid biosynthesis) in Tuber melanosporum Mel28.
